Organism: Candidatus Filomicrobium marinum. Proteins placed by automatic annotation (unreviewed entries).

Sub-pathway: acetyl-CoA from acetate
Step 1 of 2: acetate kinase (EC 2.7.2.1). Genes: ackA (YBN1229_v1_2687, A0A0D6JGW9), ackA (YBN1229_v1_3811, A0A0D6JK86)
  acetate + ATP = acetyl phosphate + ADP [RHEA:11352]

Pathway: acetyl-CoA biosynthesis (metabolic intermediate biosynthesis) in Candidatus Filomicrobium marinum.
